Organism: Jhaorihella thermophila. Proteins placed by automatic annotation (unreviewed entries).

Member: molybdopterin synthase (EC 2.8.1.12). Genes: SAMN05421751_10559 (A0A1H5V1F9)
  2 [molybdopterin-synthase sulfur-carrier protein]-C-terminal-Gly-aminoethanethioate + cyclic pyranopterin phosphate + H2O = molybdopterin + 2 [molybdopterin-synthase sulfur-carrier protein]-C-terminal Gly-Gly + 2 H(+) [RHEA:26333]
Member: molybdopterin molybdotransferase (EC 2.10.1.1). Genes: SAMN05421751_101134 (A0A1H5RU29), SAMN05421751_101403 (A0A1H5SBA1)
  adenylyl-molybdopterin + molybdate = Mo-molybdopterin + AMP + H(+) [RHEA:35047]
Member: GTP 3',8-cyclase (EC 4.1.99.22). Genes: moaA (SAMN05421751_11324, A0A1H5XWM0)
  GTP + AH2 + S-adenosyl-L-methionine = (8S)-3',8-cyclo-7,8-dihydroguanosine 5'-triphosphate + 5'-deoxyadenosine + L-methionine + A + H(+) [RHEA:49576]
Member: cyclic pyranopterin monophosphate synthase (EC 4.6.1.17). Genes: moaC (SAMN05421751_101135, A0A1H5RSG7)
  (8S)-3',8-cyclo-7,8-dihydroguanosine 5'-triphosphate = cyclic pyranopterin phosphate + diphosphate [RHEA:49580]
Other members. Genes: SAMN05421751_101269 (A0A1H5S065), SAMN05421751_105165 (A0A1H5V5B9)

Pathway: molybdopterin biosynthesis (cofactor biosynthesis) in Jhaorihella thermophila.
